AGORA2 Erwinia rhapontici BIGb0435: Butanoate metabolism
Organism: Erwinia rhapontici BIGb0435
9 reactions and 10 genes.

1. (S)-3-Hydroxybutanoyl-coa[c] 3-epimerase, EC 5.1.2.3
   (S)-3-hydroxybutanoyl-CoA(4-) <=> (R)-3-hydroxybutanoyl-CoA(4-)  (cytosol)
   Genes: Erwinia_rhapontici_BIGb0435__.RAST.CDS.447 or Erwinia_rhapontici_BIGb0435__.RAST.CDS.4731

2. acetolactate decarboxylase, EC 4.1.1.5
   (S)-2-Acetolactate + H+ => (R)-Acetoin + CO2  (cytosol)
   Genes: Erwinia_rhapontici_BIGb0435__.RAST.CDS.3080

3. R R butanediol dehydrogenase, EC 1.1.1.4
   R R 2 3 Butanediol + NAD+ <=> (R)-Acetoin + H+ + NADH  (cytosol)
   Genes: Erwinia_rhapontici_BIGb0435__.RAST.CDS.2111

4. acyl-CoA dehydrogenase (butanoyl-CoA), EC 1.3.8.1
   crotonoyl-CoA(4-) + H+ + NADH <=> Butanoyl-CoA + NAD+  (cytosol)
   Genes: Erwinia_rhapontici_BIGb0435__.RAST.CDS.4088

5. (R)-3-Hydroxybutanoate:NAD+ oxidoreductase, EC 1.1.1.30
   (R)-3-hydroxybutyrate + NAD+ <=> Acetoacetate + H+ + NADH  (cytosol)
   Genes: Erwinia_rhapontici_BIGb0435__.RAST.CDS.3471

6. malate decarboxylating oxidoreductase (decarboxylating), EC 1.1.1.83
   D-Malate + NAD+ => CO2 + NADH + Pyruvate  (cytosol)
   Genes: Erwinia_rhapontici_BIGb0435__.RAST.CDS.2546 and Erwinia_rhapontici_BIGb0435__.RAST.CDS.2546

7. (S,S)-Butane-2,3-diol:NAD+ oxidoreductase, EC 1.1.1.76
   (S,S)-2,3-Butanediol + NAD+ <=> (S)-Acetoin + H+ + NADH  (cytosol)
   Genes: Erwinia_rhapontici_BIGb0435__.RAST.CDS.2111

8. succinate-semialdehyde dehydrogenase (NAD), reversible, EC 1.2.1.16, 1.2.1.24
   H2O + NAD+ + Succinic semialdehyde <=> 2 H+ + NADH + Succinate  (cytosol)
   Genes: Erwinia_rhapontici_BIGb0435__.RAST.CDS.4666 or Erwinia_rhapontici_BIGb0435__.RAST.CDS.69

9. succinate-semialdehyde dehydrogenase (NADP), reversible, EC 1.2.1.16
   H2O + NADP+ + Succinic semialdehyde <=> 2 H+ + NADPH + Succinate  (cytosol)
   Genes: Erwinia_rhapontici_BIGb0435__.RAST.CDS.2201 or Erwinia_rhapontici_BIGb0435__.RAST.CDS.69 or Erwinia_rhapontici_BIGb0435__.RAST.CDS.4666